Fatty acid biosynthesis in Penicillium coprophilum

Class: Lipid metabolism. Proteins placed by automatic annotation (unreviewed entries).

Member: very-long-chain (3R)-3-hydroxyacyl-CoA dehydratase (EC 4.2.1.134). Genes: PENCOP_c001G00613 (A0A1V6V852)
  a very-long-chain (3R)-3-hydroxyacyl-CoA = a very-long-chain (2E)-enoyl-CoA + H2O [RHEA:45812]
Member: very-long-chain 3-oxoacyl-CoA reductase (EC 1.1.1.330). Genes: PENCOP_c008G03420 (A0A1V6UJ26)
  a very-long-chain (3R)-3-hydroxyacyl-CoA + NADP(+) = a very-long-chain 3-oxoacyl-CoA + NADPH + H(+) [RHEA:48680]
